Mesomycoplasma hyopneumoniae 15.4B
==================================

Carbohydrate-active enzymes of this genome, by CAZy family (locus or protein name [GenBank protein]).
Taxonomy ID: 2099
Lineage: cellular organisms; Bacteria; Bacillati; Mycoplasmatota; Mycoplasmoidales; Metamycoplasmataceae; Mesomycoplasma
Glycoside Hydrolases (GH) in 2 proteins; Carbohydrate Esterases (CE) in 1 proteins; Carbohydrate-Binding Modules (CBM) in 1 proteins

GH13 (1): NB624_03335 (fragment) [XKK64965.1]
CE9 (1): NB624_03245 [XKK64948.1]
CBM48+GH13 (1): NB624_03330 (fragment) [XKK64964.1]